KDO(2)-lipid A biosynthesis in Martelella endophytica

Class: Glycolipid biosynthesis. Proteins placed by automatic annotation (unreviewed entries).

Other members. Genes: acpP (TM49_14645, A0A0D5LW26), acpP (TM49_17180, A0A0D5LWI1)
